Arginine biosynthesis in Lactococcus lactis sub lactis Il1403

Genome GCF_000006865.1 (Bacilli); 11 of 12 orthologous groups present.

- ArgA, N-acetylglutamate synthase (COG1246; EC 2.3.1.1): L_RS01215 (WP_003129831.1, 141 aa), L_RS10555 (WP_010906262.1, 152 aa)
  L-glutamate + acetyl-CoA = N-acetyl-L-glutamate + CoA + H(+)
- ArgJ, Glutamate N-acetyltransferase (ornithine transacetylase) (COG1364; EC 2.3.1.1;EC 2.3.1.35): L_RS04230 (WP_010905565.1, 396 aa)
  L-glutamate + acetyl-CoA = N-acetyl-L-glutamate + CoA + H(+); N(2)-acetyl-L-ornithine + L-glutamate = N-acetyl-L-glutamate + L-ornithine
- ArgB, N-acetylglutamate kinase (COG0548; EC 2.7.2.8): L_RS04240 (WP_010905567.1, 283 aa)
  N-acetyl-L-glutamate + ATP = N-acetyl-L-glutamyl 5-phosphate + ADP
- ArgC, N-acetyl-gamma-glutamylphosphate reductase (COG0002; EC 1.2.1.38): L_RS04225 (WP_010905564.1, 340 aa)
  N-acetyl-L-glutamate 5-semialdehyde + phosphate + NADP(+) = N-acetyl-L-glutamyl 5-phosphate + NADPH + H(+)
- ArgD, Acetylornithine aminotransferase (COG4992; EC 2.6.1.11;EC 2.6.1.17): L_RS04235 (WP_010905566.1, 377 aa)
  N(2)-acetyl-L-ornithine + 2-oxoglutarate = N-acetyl-L-glutamate 5-semialdehyde + L-glutamate; N-succinyl-(2S,6S)-2,6-diaminopimelate + 2-oxoglutarate = (S)-2-succinylamino-6-oxoheptanedioate + L-glutamate
- ArgE, Acetylornithine deacetylase (COG0624; EC 3.5.1.16): L_RS03045 (WP_010905442.1, 372 aa), L_RS04440 (WP_003132599.1, 472 aa)
  N(2)-acetyl-L-ornithine + H2O = L-ornithine + acetate
- CarA, Carbamoylphosphate synthase small subunit (COG0505; EC 6.3.5.5): L_RS08350 (WP_010906052.1, 357 aa)
  hydrogencarbonate + L-glutamine + 2 ATP + H2O = carbamoyl phosphate + L-glutamate + 2 ADP + phosphate + 2 H(+)
- CarB, Carbamoylphosphate synthase large subunit (COG0458; EC 6.3.5.5): L_RS07125 (WP_010905906.1, 1064 aa)
  hydrogencarbonate + L-glutamine + 2 ATP + H2O = carbamoyl phosphate + L-glutamate + 2 ADP + phosphate + 2 H(+)
- ArgF, Ornithine carbamoyltransferase (COG0078; EC 2.1.3.3): L_RS04245 (WP_010905568.1, 333 aa), L_RS08870 (WP_003130905.1, 340 aa), L_RS10700 (WP_004254507.1, 354 aa)
  carbamoyl phosphate + L-ornithine = L-citrulline + phosphate + H(+)
- ArgG, Argininosuccinate synthase (COG0137; EC 6.3.4.5): L_RS00700 (WP_010905135.1, 397 aa)
  L-citrulline + L-aspartate + ATP = 2-(N(omega)-L-arginino)succinate + AMP + diphosphate + H(+)
- ArgH, Argininosuccinate lyase (COG0165; EC 4.3.2.1): L_RS00705 (WP_010905136.1, 459 aa)
  2-(N(omega)-L-arginino)succinate = fumarate + L-arginine
Not found in this genome: ArgD (COG0160)
